Organism: Streptomyces lincolnensis. Proteins placed by automatic annotation (unreviewed entries).

Member: glycine hydroxymethyltransferase (EC 2.1.2.1). Genes: glyA (SLINC_5211, A0A1B1MFM6), glyA (SLINC_5755, A0A1B1MH95), glyA (SLINC_5901, A0A1B1MHN5), glyA (SLINC_8176, A0A1B1MP56)
  (6R)-5,10-methylene-5,6,7,8-tetrahydrofolate + glycine + H2O = (6S)-5,6,7,8-tetrahydrofolate + L-serine [RHEA:15481]
Member: methylenetetrahydrofolate reductase (NADH) (EC 1.5.1.54); methylenetetrahydrofolate reductase [NAD(P)H] (EC 1.5.1.20). Genes: SLINC_2435 (A0A1B1M7P5), SLINC_5449 (A0A1B1MGM8)
  (6S)-5-methyl-5,6,7,8-tetrahydrofolate + NAD(+) = (6R)-5,10-methylene-5,6,7,8-tetrahydrofolate + NADH + H(+) [RHEA:19821]
Member: methylenetetrahydrofolate dehydrogenase (NADP(+)) (EC 1.5.1.5); methenyltetrahydrofolate cyclohydrolase (EC 3.5.4.9). Genes: folD (SLINC_5191, A0A1B1MFK5), folD (SLINC_8172, A0A1B1MP64)
  (6R)-5,10-methylene-5,6,7,8-tetrahydrofolate + NADP(+) = (6R)-5,10-methenyltetrahydrofolate + NADPH [RHEA:22812]
  (6R)-5,10-methenyltetrahydrofolate + H2O = (6R)-10-formyltetrahydrofolate + H(+) [RHEA:23700]

Pathway: tetrahydrofolate interconversion (one-carbon metabolism) in Streptomyces lincolnensis.
